KBase model GCF_000327485.1: Porphyrin and chlorophyll metabolism
Organism: Methanoregula formicica SMSP
31 reactions and 18 genes.
The model file names no subsystems; reactions are grouped by the subsystem or pathway that their identifiers have in BiGG, VMH, KEGG or MetaCyc, so a group may be only a fragment of its pathway.

reaction | equation | compartment | EC | gene rule | PMID
S-Adenosyl-L-methionine:precorrin-4 C20-methyltransferase | S-Adenosyl-L-methionine + Precorrin 2 <-> S-Adenosyl-homocysteine + H+ + Precorrin 3A | cytosol | 2.1.1.130 | METFOR_RS07285 | -
cobalt-precorrin-4 methyltransferase | S-Adenosyl-L-methionine + Cobalt-precorrin 4 <-> S-Adenosyl-homocysteine + H+ + Cobalt-precorrin 5 | cytosol | 2.1.1.133 | METFOR_RS07280 | -
S-Adenosyl-L-methionine:1-precorrin-6Y C5,15-methyltransferase (C-12-decarboxylating) | 2 S-Adenosyl-L-methionine + Precorrin 6B <-> CO2 + 2 S-Adenosyl-homocysteine + 2 H+ + Precorrin 8 | cytosol | 2.1.1.132 | METFOR_RS07290 | -
S-adenosyl-L-methionine:precorrin-4 C11 methyltransferase | S-Adenosyl-L-methionine + Precorrin 4 <-> S-Adenosyl-homocysteine + H+ + Precorrin 5 | cytosol | 2.1.1.133 | METFOR_RS07280 | -
S-Adenosyl-L-methionine:precorrin-3B C17-methyltransferase | S-Adenosyl-L-methionine + Precorrin 3B <-> S-Adenosyl-homocysteine + 2 H+ + Precorrin 4 | cytosol | 2.1.1.131 | cobJ [METFOR_RS07270] | -
precorrin-3B C17-methyltransferase | S-Adenosyl-L-methionine + Cobalt-precorrin 3 <-> S-Adenosyl-homocysteine + Cobalt-precorrin 4 | cytosol | 2.1.1.131 | cobJ [METFOR_RS07270] | -
S-adenosyl-L-methionine:precorrin-7 C15-methyltransferase (C-12-decarboxylating) | S-Adenosyl-L-methionine + Cobalt-precorrin 7 <-> CO2 + S-Adenosyl-homocysteine + Cobalt-precorrin 8 | cytosol | 2.1.1.196 | METFOR_RS07290 | -
precorrin-8X methylmutase | 2 H+ + Cobalt-precorrin 8 <-> Cobyrinate | cytosol | 5.4.1.2, 5.4.99.60 | METFOR_RS07265 | -
Precorrin 8X 11,12-methylmutase | 3 H+ + Precorrin 8 <-> Hydrogenobyrinate | cytosol | 5.4.1.2, 5.4.99.61 | METFOR_RS07265 | -
5-aminolevulinate hydro-lyase (adding 5-aminolevulinate and cyclizing; porphobilinogen-forming) | 2 5-Aminolevulinate -> 2 H2O + H+ + Porphobilinogen | cytosol | 4.2.1.24 | hemB [METFOR_RS09030] | -
porphobilinogen:(4-[2-carboxyethyl]-3-[carboxymethyl]pyrrol-2-yl)methyltransferase (hydrolysing) | H2O + 4 Porphobilinogen -> 4 NH3 + Hydroxymethylbilane | cytosol | 2.5.1.61, 4.3.1.8 | hemC [METFOR_RS09020] | -
Hydroxymethylbilane hydro-lyase(cyclizing) | Hydroxymethylbilane <-> H2O + UroporphyrinogenIII | cytosol | 4.2.1.75 | METFOR_RS13040 | -
Uroporphyrinogen-III carboxy-lyase | 4 H+ + UroporphyrinogenIII -> 4 CO2 + CoproporphyrinogenIII | cytosol | 4.1.1.37 | - | -
L-threonine-O-3-phosphate carboxy-lyase | H+ + L-Threonine phosphate -> CO2 + (R)-1-Aminopropan-2-yl phosphate | cytosol | 4.1.1.81 | METFOR_RS08660 | -
adenosylcobyric acid:(R)-1-aminopropan-2-yl phosphate ligase | ATP + (R)-1-Aminopropan-2-yl phosphate + Adenosylcobyric acid <-> ADP + Phosphate + H+ + Adenosyl cobinamide phosphate | cytosol | 6.3.1.10 | cbiB [METFOR_RS00870] | -
Adenosyl cobinamide phosphate guanyltransferase | GTP + Adenosyl cobinamide phosphate -> PPi + H+ + Adenosylcobinamide-GDP | cytosol | 2.7.7.62 | - | -
Adenosylcobalamin 5'-phosphate synthase | alpha-Ribazole + Adenosylcobinamide-GDP <-> H+ + GMP + Calomide | cytosol | 2.7.8.26 | cobS [METFOR_RS12240] | -
(S)-4-Amino-5-oxopentanoate 4,5-aminomutase | 5-Aminolevulinate <-> L-Glutamate1-semialdehyde | cytosol | 5.4.3.8 | hemL [METFOR_RS09025] | -
L-glutamate-semialdehyde: NADP+ oxidoreductase(L-glutamyl-tRNA(Glu)-forming) | NADPH + H+ + L-Glutamyl-tRNA-Glu <-> NADP + L-Glutamate1-semialdehyde + tRNA-Glu | cytosol | 1.2.1.70 | hemA [METFOR_RS09070] | -
L-Glutamate:tRNA(Glu) ligase (AMP-forming) | ATP + L-Glutamate + tRNA-Glu -> PPi + AMP + H+ + L-Glutamyl-tRNA-Glu | cytosol | 6.1.1.17, 6.1.1.24 | METFOR_RS02505 | -
adenosylcobyric acid synthase (glutamine-hydrolysing) | 4 H2O + 4 ATP + 4 L-Glutamine + Adenosyl cobyrinate diamide <-> 4 ADP + 4 Phosphate + 4 L-Glutamate + 4 H+ + Adenosylcobyric acid | cytosol | 6.3.5.10 | METFOR_RS05345 | -
adenosylcobinamide amidohydrolase | 1-Aminopropan-2-ol + Adenosylcobyric acid <-> H2O + Adenosyl cobinamide | cytosol | 3.5.1.90 | METFOR_RS00055 and METFOR_RS04600 | -
adenosylcobyric acid:(R)-1-aminopropan-2-ol ligase (ADP-forming) | ATP + 1-Aminopropan-2-ol + Adenosylcobyric acid <-> ADP + Phosphate + H+ + Adenosyl cobinamide | cytosol | 6.3.1.10 | cbiB [METFOR_RS00870] | -
Adenosyl cobinamide kinase | ATP + Adenosyl cobinamide -> ADP + H+ + Adenosyl cobinamide phosphate | cytosol | 2.7.1.156 | - | -
Nicotinate-nucleotide:dimethylbenzimidazole phospho-D-ribosyltransferase | Nicotinate ribonucleotide + Dimethylbenzimidazole <-> H+ + Niacin + alpha-Ribazole 5'-phosphate | cytosol | 2.4.2.21 | cobT [METFOR_RS12230] | -
alpha-ribazole 5-phosphate phosphatase | H2O + alpha-Ribazole 5'-phosphate -> Phosphate + alpha-Ribazole | cytosol | 3.1.3.73 | - | -
Protoporphyrinogen-IX:oxygen oxidoreductase | 3 O2 + 2 ProtoporphyrinogenIX -> 6 H2O + 2 Protoporphyrin | cytosol | 1.3.3.4 | - | -
protoheme ferro-lyase (protoporphyrin-forming) | Protoporphyrin + Fe2+ -> Heme + 2 H+ | cytosol | 4.99.1.1 | - | -
S-Adenosyl-L-methionine:uroporphyrin-III C-methyltransferase | NAD + Precorrin 2 -> NADH + 2 H+ + Sirohydrochlorin | cytosol | 1.3.1.76 | - | -
S-Adenosyl-L-methionine:uroporphyrin-III C-methyltransferase | Sirohydrochlorin + Fe2+ -> 2 H+ + Siroheme | cytosol | 4.99.1.4 | - | -
ATP:cobinamide Cobeta-adenosyltransferase | ATP + H+ + Cobinamide -> Triphosphate + Adenosyl cobinamide | cytosol | 2.5.1.17 | - | -

Genes: METFOR_RS07280, cbiB, METFOR_RS07285, hemC, METFOR_RS13040, METFOR_RS02505, hemB, METFOR_RS08660, hemL, METFOR_RS05345, METFOR_RS07265, METFOR_RS07290, cobS, cobJ, METFOR_RS00055, METFOR_RS04600, cobT, hemA